Organism: Fusarium sarcochroum. Proteins placed by automatic annotation (unreviewed entries).

Sub-pathway: acetoacetyl-CoA from succinyl-CoA
Step 1 of 1: 3-oxoacid CoA-transferase (EC 2.8.3.5). Genes: FSARC_7569 (A0A8H4X7U8), FSARC_6882 (A0A8H4X8J7)
  a 3-oxo acid + succinyl-CoA = a 3-oxoacyl-CoA + succinate [RHEA:24564]

Pathway: succinyl-CoA degradation (ketone metabolism) in Fusarium sarcochroum.
